A KEGG organism pathway
Organism: Ralstonia syzygii subsp. celebesensis (Prokaryotes > Bacteria > Betaproteobacteria > Ralstonia)
Genes are placed on KEGG's reference pathway by orthology. The organism may not use every step.
Only part of this genome's gene assignments is listed here.

Reaction sequence 1
(1) 3-Phospho-D-glycerate => 3-Phosphonooxypyruvate. 3-Phospho-D-glycerate + NAD+ <=> 3-Phosphonooxypyruvate + NADH + H+ (R01513, EC 1.1.1.95). Catalysed by D-3-phosphoglycerate dehydrogenase / 2-oxoglutarate reductase: JK151_01940.
(2) 3-Phosphonooxypyruvate => O-Phospho-L-serine. O-Phospho-L-serine + 2-Oxoglutarate <=> 3-Phosphonooxypyruvate + L-Glutamate (R04173, EC 2.6.1.52). Catalysed by phosphoserine aminotransferase: serC (JK151_20240).
(3) O-Phospho-L-serine => L-Serine. O-Phospho-L-serine + H2O <=> L-Serine + Orthophosphate (R00582, EC 3.1.3.3). Catalysed by phosphoserine phosphatase: serB (JK151_06215).

Reaction sequence 2 (genes listed for only part of it)
(1) Formaldehyde => Glycerone. Reaction R01440.
(2) Glycerone => Glycerone phosphate. Reaction R01011.
(3) Glycerone phosphate <=> D-Fructose 1,6-bisphosphate. D-Fructose 1,6-bisphosphate <=> Glycerone phosphate + D-Glyceraldehyde 3-phosphate (R01068, EC 4.1.2.13). Catalysed by fructose-bisphosphate aldolase, class II: JK151_05550.
(4) D-Fructose 1,6-bisphosphate => D-Fructose 6-phosphate. D-Fructose 1,6-bisphosphate + H2O <=> D-Fructose 6-phosphate + Orthophosphate (R00762, EC 3.1.3.11). Catalysed by fructose-1,6-bisphosphatase I: JK151_13040.

Further reactions
- Glycine => L-Serine. 5,10-Methylenetetrahydrofolate + Glycine + H2O <=> Tetrahydrofolate + L-Serine (R00945, EC 2.1.2.1). Catalysed by glycine hydroxymethyltransferase: JK151_22080.
- D-Glycerate => 2-Phospho-D-glycerate. D-Glycerate + ATP <=> 2-Phospho-D-glycerate + ADP (R08572, EC 2.7.1.165). Catalysed by glycerate 2-kinase: JK151_00430.
- 2-Phospho-D-glycerate <=> Phosphoenolpyruvate. 2-Phospho-D-glycerate <=> Phosphoenolpyruvate + H2O (R00658, EC 4.2.1.11). Catalysed by enolase 1/2/3: eno (JK151_09585).
- Oxaloacetate => (S)-Malate. (S)-Malate + NAD+ <=> Oxaloacetate + NADH + H+ (R00342, EC 1.1.1.37). Catalysed by malate dehydrogenase: JK151_21250.
- Acetate <=> Acetyl phosphate. ATP + Acetate <=> ADP + Acetyl phosphate (R00315, EC 2.7.2.1). Catalysed by acetate kinase: JK151_16830.
- Acetyl phosphate <=> Acetyl-CoA. Acetyl-CoA + Orthophosphate <=> CoA + Acetyl phosphate (R00230, EC 2.3.1.8). Catalysed by phosphate acetyltransferase: JK151_16825.
- Acetate <=> Acetyl-CoA. ATP + Acetate + CoA <=> AMP + Diphosphate + Acetyl-CoA (R00235, EC 6.2.1.1). Catalysed by acetyl-CoA synthetase: JK151_13755, acs (JK151_21025).
- (2R)-O-Phospho-3-sulfolactate => (2R)-3-Sulfolactate. (2R)-O-Phospho-3-sulfolactate + H2O <=> (2R)-3-Sulfolactate + Orthophosphate (R05789, EC 3.1.3.71). Catalysed by 2-phosphosulfolactate phosphatase: JK151_10390.
- (2R)-3-Sulfolactate => 3-Sulfopyruvate. (2R)-3-Sulfolactate + NAD+ <=> 3-Sulfopyruvate + NADH + H+ (R07136, EC 1.1.1.37). Catalysed by malate dehydrogenase: JK151_21250.
- L-Serine => 5,10-Methylenetetrahydromethanopterin. L-Serine + 5,6,7,8-Tetrahydromethanopterin <=> 5,10-Methylenetetrahydromethanopterin + Glycine + H2O (R09099, EC 2.1.2.1). Catalysed by glycine hydroxymethyltransferase: JK151_22080.
- 2-Phospho-D-glycerate <=> 3-Phospho-D-glycerate (R01518, EC 5.4.2.11). Catalysed by 2,3-bisphosphoglycerate-dependent phosphoglycerate mutase: gpmA (JK151_03605); 2,3-bisphosphoglycerate-dependent phosphoglycerate mutase: JK151_00360.
- Formate => CO2. Formate + NAD+ <=> H+ + CO2 + NADH (R00519, EC 1.17.1.9). Catalysed by formate dehydrogenase major subunit: JK151_17260; formate dehydrogenase iron-sulfur subunit: JK151_17255; formate dehydrogenase subunit gamma: JK151_17245.
- Pyruvate => Phosphoenolpyruvate. ATP + Pyruvate + H2O <=> AMP + Phosphoenolpyruvate + Orthophosphate (R00199, EC 2.7.9.2). Catalysed by pyruvate, water dikinase: ppsA (JK151_11440).
- S-(Hydroxymethyl)glutathione => S-Formylglutathione. S-(Hydroxymethyl)glutathione + NAD+ <=> S-Formylglutathione + NADH + H+ (R06983, EC 1.1.1.284). Catalysed by S-(hydroxymethyl)glutathione dehydrogenase / alcohol dehydrogenase: JK151_05370.
- S-Formylglutathione => Formate. S-Formylglutathione + H2O <=> Formate + Glutathione (R00527, EC 3.1.2.12). Catalysed by S-formylglutathione hydrolase: fghA (JK151_05375).
- Dimethylamine => Methylamine. Dimethylamine + H2O + Electron-transferring flavoprotein <=> Methylamine + Formaldehyde + Reduced electron-transferring flavoprotein (R01588, EC 1.5.8.1). Catalysed by dimethylamine/trimethylamine dehydrogenase: JK151_04710.
- Trimethylamine => Dimethylamine. Trimethylamine + H2O + Electron-transferring flavoprotein <=> Dimethylamine + Formaldehyde + Reduced electron-transferring flavoprotein (R02511, EC 1.5.8.2). Catalysed by dimethylamine/trimethylamine dehydrogenase: JK151_04710.

The pathway described above: Methane metabolism - Ralstonia syzygii subsp. celebesensis
KEGG pathway rsg00680
Class: Metabolism > Energy metabolism

Modules complete in this genome
- Serine biosynthesis, glycerate-3P => serine (M00020)
